A KEGG organism pathway
Organism: Acinetobacter ursingii (Prokaryotes > Bacteria > other Gammaproteobacteria > Acinetobacter)
Projected from a reference pathway through KEGG orthologs, so not all of it need apply to this organism.
Only part of this genome's gene assignments is listed here.

Genes
* URS_1681: DNA ligase [K01972; EC 6.5.1.2]
* URS_2402: DNA polymerase III alpha subunit [K02337; EC 2.7.7.7]
* URS_1121: DNA polymerase III beta subunit [K02338; EC 2.7.7.7]
* URS_0766: DNA polymerase III chi subunit [K02339; EC 2.7.7.7]
* URS_1786: DNA polymerase III alpha subunit [K02340; EC 2.7.7.7]
* URS_2465: DNA polymerase III delta prime subunit [K02341; EC 2.7.7.7]
* URS_2644: DNA polymerase III subunits gamma [K02343; EC 2.7.7.7]
* URS_1252: single-strand DNA-binding protein [K03111]
* URS_3147: DNA mismatch repair protein MutS [K03555]
* URS_2450: DNA mismatch repair protein MutL [K03572]
* URS_0187: possible DNA helicase [K03657; EC 5.6.2.4]
* URS_1543: ATP-dependent DNA helicase UvrD/PcrA, proteobacterial paralog [K03657; EC 5.6.2.4]
* URS_0941: single-stranded-DNA-specific exonuclease [K07462; EC 3.1.-.-]
* URS_2300: exodeoxyribonuclease X [K10857; EC 3.1.11.-]
* URS_3294: ribonuclease HI [K14159; EC 3.1.26.4, 2.7.7.7]

The pathway described above: Mismatch repair - Acinetobacter ursingii
KEGG pathway aug03430
Class: Genetic Information Processing > Replication and repair

DNA mismatch repair (MMR) is a highly conserved biological pathway that plays a key role in maintaining genomic stability. MMR corrects DNA mismatches generated during DNA replication, thereby preventing mutations from becoming permanent in dividing cells. MMR also suppresses homologous recombination and was recently shown to play a role in DNA damage signaling. Defects in MMR are associated with genome-wide instability, predisposition to certain types of cancer including HNPCC, resistance to certain chemotherapeutic agents, and abnormalities in meiosis and sterility in mammalian systems. The Escherichia coli MMR pathway has been extensively studied and is well characterized. In E. coli, the mismatch-activated MutS-MutL-ATP complex licenses MutH to incise the nearest unmethylated GATC sequence. UvrD and an exonuclease generate a gap. This gap is filled by pol III and DNA ligase. The GATC sites are then methylated by Dam. Several human MMR proteins have been identified based on their homology to E. coli MMR proteins. These include human homologs of MutS and MutL. Although E. coli MutS and MutL proteins are homodimers, human MutS and MutL homologs are heterodimers. The role of hemimethylated dGATC sites as a signal for strand discrimination is not conserved from E. coli to human. Human MMR is presumed to be nick-directed in vivo, and is thought to discriminate daughter and template strands using a strand-specific nick.
